A KEGG organism pathway
Organism: Henckelia pumila (Eukaryotes > Plants > Eudicots > African violet family)
Genes are placed on KEGG's reference pathway by orthology. The organism may not use every step.
Only part of this genome's gene assignments is listed here.

[Reaction sequence 1 (genes listed for only part of it)]
(1) beta-D-Glucose 6-phosphate => D-Glucono-1,5-lactone 6-phosphate. beta-D-Glucose 6-phosphate + NADP+ <=> D-Glucono-1,5-lactone 6-phosphate + NADPH + H+ (R02736, EC 1.1.1.363, 1.1.1.49). Catalysed by glucose-6-phosphate 1-dehydrogenase: 140860272, 140885261. Alternatively: beta-D-Glucose 6-phosphate + NAD+ <=> D-Glucono-1,5-lactone 6-phosphate + NADH + H+ (R10907, EC 1.1.1.363). Catalysed by glucose-6-phosphate 1-dehydrogenase: 140860272, 140885261.
(2) D-Glucono-1,5-lactone 6-phosphate => 6-Phospho-D-gluconate. D-Glucono-1,5-lactone 6-phosphate + H2O <=> 6-Phospho-D-gluconate (R02035, EC 3.1.1.31). Catalysed by 6-phosphogluconolactonase: 140871791, 140872550.
(3) 6-Phospho-D-gluconate => D-Ribulose 5-phosphate. Reaction R01528 or R10221.

[Further reactions]
  D-Fructose 1,6-bisphosphate <=> D-Glyceraldehyde 3-phosphate. D-Fructose 1,6-bisphosphate <=> Glycerone phosphate + D-Glyceraldehyde 3-phosphate (R01068, EC 4.1.2.13). Catalysed by fructose-bisphosphate aldolase, class I: 140879517, 140886972.
  D-Glyceraldehyde 3-phosphate => 3-Phospho-D-glycerate. D-Glyceraldehyde 3-phosphate + NADP+ + H2O <=> 3-Phospho-D-glycerate + NADPH + H+ (R01058, EC 1.2.1.9). Catalysed by glyceraldehyde-3-phosphate dehydrogenase (NADP+): 140891196.
  D-Fructose 1,6-bisphosphate => D-Fructose 6-phosphate. D-Fructose 1,6-bisphosphate + H2O <=> D-Fructose 6-phosphate + Orthophosphate (R00762, EC 3.1.3.11). Catalysed by fructose-1,6-bisphosphatase I: 140887972, 140891219.
  D-Gluconic acid => 6-Phospho-D-gluconate. ATP + D-Gluconic acid <=> ADP + 6-Phospho-D-gluconate (R01737, EC 2.7.1.12). Catalysed by gluconokinase: 140864186.
  D-Ribose <=> D-Ribose 5-phosphate. ATP + D-Ribose <=> ADP + D-Ribose 5-phosphate (R01051, EC 2.7.1.15). Catalysed by ribokinase: 140865871.
  Deoxyribose <=> 2-Deoxy-D-ribose 5-phosphate. 2-Deoxy-D-ribose 5-phosphate + ADP <=> Deoxyribose + ATP (R02750, EC 2.7.1.15). Catalysed by ribokinase: 140865871.

This pathway is Pentose phosphate pathway - Henckelia pumila.
KEGG pathway hpum00030
Class: Metabolism > Carbohydrate metabolism
